# Benzoate degradation - Clostridium estertheticum
KEGG pathway ceu00362
Organism: Clostridium estertheticum (Prokaryotes > Bacteria > Clostridia > Clostridium)
Genes are placed on KEGG's reference pathway by orthology. The organism may not use every step.
Class: Metabolism > Xenobiotics biodegradation and metabolism

Reactions
- (S)-3-Hydroxybutanoyl-CoA => Acetoacetyl-CoA. (S)-3-Hydroxybutanoyl-CoA + NADP+ <=> Acetoacetyl-CoA + NADPH + H+ (R01976, EC 1.1.1.157). Catalysed by 3-hydroxybutyryl-CoA dehydrogenase: A7L45_01620.
- Acetoacetyl-CoA => Acetyl-CoA. 2 Acetyl-CoA <=> CoA + Acetoacetyl-CoA (R00238, EC 2.3.1.9). Catalysed by acetyl-CoA C-acetyltransferase: A7L45_02400, A7L45_14970.
